Carbohydrate metabolism > starch metabolism > biosynthesis > ISA1-ISA2 isoamylase-type starch debranching complex > component *(ISA1)
Solanum tuberosum, MapMan bin assignment (Mercator4 v7, UniTato)

Identifier: 3.2.2.7.1
Parent bin: Carbohydrate metabolism > starch metabolism > biosynthesis > ISA1-ISA2 isoamylase-type starch debranching complex

Genes assigned to this bin (1):
- Soltu.DM.07G005540
